Cellular respiration > oxidative phosphorylation > NADH dehydrogenase complex > non-core modules > beta subcomplex > component NDUFB8
Sequoiadendron giganteum, MapMan bin assignment (PLAZA 5.0)

Identifier: 2.4.1.4.2.6
Parent bin: Cellular respiration > oxidative phosphorylation > NADH dehydrogenase complex > non-core modules > beta subcomplex

Genes assigned to this bin (1):
- SEGI_05699
